Organism: Neorickettsia helminthoeca str. Oregon. Proteins placed by automatic annotation (unreviewed entries).

Member: tRNA-guanosine(34) preQ1 transglycosylase (EC 2.4.2.29). Genes: tgt (NHE_0020, X5HKZ7)
  7-aminomethyl-7-carbaguanine + guanosine(34) in tRNA = 7-aminomethyl-7-carbaguanosine(34) in tRNA + guanine [RHEA:24104]

Pathway: tRNA-queuosine biosynthesis (trna modification) in Neorickettsia helminthoeca str. Oregon.
